Glycolysis in Thalassomonas viridans XOM25

Genome GCF_000948985.2 (Gammaproteobacteria); 12 of 18 orthologous groups present.

- Glk, Glucokinase (COG0837; EC 2.7.1.2): SG34_RS16705 (WP_044840827.1, 324 aa)
  D-glucose + ATP = D-glucose 6-phosphate + ADP + H(+)
- Pgi, Glucose-6-phosphate isomerase (COG0166; EC 5.3.1.9): SG34_RS02380 (WP_044836705.1, 547 aa), SG34_RS02945 (WP_044838223.1, 550 aa), SG34_RS10190 (WP_044839552.1, 551 aa), SG34_RS21570 (WP_236701284.1, 535 aa)
  alpha-D-glucose 6-phosphate = beta-D-fructose 6-phosphate
- PfkA, 6-phosphofructokinase, ATP- or PPi-dependent (COG0205; EC 2.7.1.11;EC 2.7.1.90): SG34_RS16760 (WP_044840836.1, 339 aa)
  beta-D-fructose 6-phosphate + ATP = beta-D-fructose 1,6-bisphosphate + ADP + H(+); beta-D-fructose 6-phosphate + diphosphate = beta-D-fructose 1,6-bisphosphate + phosphate + H(+)
- RbsK, 6-phosphofructokinase, ribokinase family (COG0524; EC 2.7.1.11): SG34_RS02970 (WP_044838227.1, 317 aa), SG34_RS10755 (WP_044840738.1, 434 aa), SG34_RS12260 (WP_044838478.1, 296 aa), SG34_RS25485 (WP_044838266.1, 293 aa)
  beta-D-fructose 6-phosphate + ATP = beta-D-fructose 1,6-bisphosphate + ADP + H(+)
- Fba, Fructose bisphosphate aldolase, class II (COG0191; EC 4.1.2.13): SG34_RS22215 (WP_044838455.1, 354 aa)
  beta-D-fructose 1,6-bisphosphate = D-glyceraldehyde 3-phosphate + dihydroxyacetone phosphate
- Fba1, Fructose bisphosphate aldolase, class I (COG3588; EC 4.1.2.13): SG34_RS22210 (WP_044838456.1, 296 aa)
  beta-D-fructose 1,6-bisphosphate = D-glyceraldehyde 3-phosphate + dihydroxyacetone phosphate
- TpiA, Triosephosphate isomerase (COG0149; EC 5.3.1.1): SG34_RS17800 (WP_044837482.1, 256 aa)
  D-glyceraldehyde 3-phosphate = dihydroxyacetone phosphate
- GapA, Glyceraldehyde-3-phosphate dehydrogenase (COG0057; EC 1.2.1.12): SG34_RS16680 (WP_044840822.1, 482 aa), SG34_RS16695 (WP_044840825.1, 340 aa), SG34_RS22195 (WP_044838458.1, 337 aa), SG34_RS23260 (WP_044842826.1, 335 aa)
  D-glyceraldehyde 3-phosphate + phosphate + NAD(+) = (2R)-3-phospho-glyceroyl phosphate + NADH + H(+)
- Pgk, 3-phosphoglycerate kinase (COG0126; EC 2.7.2.3): SG34_RS22205 (WP_044838457.1, 392 aa)
  (2R)-3-phosphoglycerate + ATP = (2R)-3-phospho-glyceroyl phosphate + ADP
- GpmI, Phosphoglycerate mutase, BPG-independent (COG0696; EC 5.4.2.12): SG34_RS27550 (WP_044840059.1, 514 aa)
  (2R)-2-phosphoglycerate = (2R)-3-phosphoglycerate
- Eno, Enolase (COG0148; EC 4.2.1.11): SG34_RS05580 (WP_044837740.1, 430 aa)
  (2R)-2-phosphoglycerate = phosphoenolpyruvate + H2O
- PykF, Pyruvate kinase (COG0469; EC 2.7.1.40): SG34_RS16730 (WP_044840831.1, 483 aa), SG34_RS31375 (WP_044837557.1, 321 aa)
  pyruvate + ATP = phosphoenolpyruvate + ADP + H(+)
Not found in this genome: Hxk (COG5026), OxdD (COG2140), Pfk2 (COG4809), FbaB (COG1830), GpmA (COG0588), ApgM (COG3635)
